Fatty acid biosynthesis - Bifidobacterium actinocoloniiforme
KEGG pathway bact00061
Organism: Bifidobacterium actinocoloniiforme (Prokaryotes > Bacteria > Actinomycetota > Bifidobacterium)
Derived from the reference map by orthology, which does not show that the pathway is active here.
Class: Metabolism > Lipid metabolism

Fatty acid biosynthesis, elongation (module M00083, complete in this genome):
Step 1: Acetyl-[acyl-carrier protein] + Malonyl-[acyl-carrier protein] => Acetoacetyl-[acp]. Acetyl-[acyl-carrier protein] + Malonyl-[acyl-carrier protein] <=> Acetoacetyl-[acp] + CO2 + Acyl-carrier protein (R04355, EC 2.3.1.-). Catalysed by fatty acid synthase, bacteria type: AB656_06625.
Step 2: Acetoacetyl-[acp] <=> (3R)-3-Hydroxybutanoyl-[acyl-carrier protein]. (3R)-3-Hydroxybutanoyl-[acyl-carrier protein] + NADP+ <=> Acetoacetyl-[acp] + NADPH + H+ (R04533, EC 2.3.1.-). Catalysed by fatty acid synthase, bacteria type: AB656_06625.
Step 3: (3R)-3-Hydroxybutanoyl-[acyl-carrier protein] <=> But-2-enoyl-[acyl-carrier protein]. (3R)-3-Hydroxybutanoyl-[acyl-carrier protein] <=> But-2-enoyl-[acyl-carrier protein] + H2O (R04428, EC 2.3.1.-). Catalysed by fatty acid synthase, bacteria type: AB656_06625.
Step 4: But-2-enoyl-[acyl-carrier protein] <=> Butyryl-[acp]. Butyryl-[acp] + NAD+ <=> But-2-enoyl-[acyl-carrier protein] + NADH + H+ (R04429, EC 2.3.1.-). Catalysed by fatty acid synthase, bacteria type: AB656_06625.
Step 5: Butyryl-[acp] + Malonyl-[acyl-carrier protein] => 3-Oxohexanoyl-[acp]. Butyryl-[acp] + Malonyl-[acyl-carrier protein] <=> 3-Oxohexanoyl-[acp] + CO2 + Acyl-carrier protein (R04952, EC 2.3.1.-). Catalysed by fatty acid synthase, bacteria type: AB656_06625.
Step 6: 3-Oxohexanoyl-[acp] <=> (3R)-3-Hydroxyhexanoyl-[acyl-carrier protein]. (3R)-3-Hydroxyhexanoyl-[acyl-carrier protein] + NADP+ <=> 3-Oxohexanoyl-[acp] + NADPH + H+ (R04953, EC 2.3.1.-). Catalysed by fatty acid synthase, bacteria type: AB656_06625.
Step 7: (3R)-3-Hydroxyhexanoyl-[acyl-carrier protein] <=> trans-Hex-2-enoyl-[acp]. (3R)-3-Hydroxyhexanoyl-[acyl-carrier protein] <=> trans-Hex-2-enoyl-[acp] + H2O (R04954, EC 2.3.1.-). Catalysed by fatty acid synthase, bacteria type: AB656_06625.
Step 8: trans-Hex-2-enoyl-[acp] <=> Hexanoyl-[acp]. Hexanoyl-[acp] + NAD+ <=> trans-Hex-2-enoyl-[acp] + NADH + H+ (R04955, EC 2.3.1.-). Catalysed by fatty acid synthase, bacteria type: AB656_06625.
Step 9: Hexanoyl-[acp] + Malonyl-[acyl-carrier protein] => 3-Oxooctanoyl-[acp]. Hexanoyl-[acp] + Malonyl-[acyl-carrier protein] <=> 3-Oxooctanoyl-[acp] + CO2 + Acyl-carrier protein (R04957, EC 2.3.1.-). Catalysed by fatty acid synthase, bacteria type: AB656_06625.
Step 10: 3-Oxooctanoyl-[acp] <=> (3R)-3-Hydroxyoctanoyl-[acyl-carrier protein]. (3R)-3-Hydroxyoctanoyl-[acyl-carrier protein] + NADP+ <=> 3-Oxooctanoyl-[acp] + NADPH + H+ (R04536, EC 2.3.1.-). Catalysed by fatty acid synthase, bacteria type: AB656_06625.
Step 11: (3R)-3-Hydroxyoctanoyl-[acyl-carrier protein] <=> trans-Oct-2-enoyl-[acp]. (3R)-3-Hydroxyoctanoyl-[acyl-carrier protein] <=> trans-Oct-2-enoyl-[acp] + H2O (R04537, EC 2.3.1.-). Catalysed by fatty acid synthase, bacteria type: AB656_06625.
Step 12: trans-Oct-2-enoyl-[acp] <=> Octanoyl-[acp]. Octanoyl-[acp] + NAD+ <=> trans-Oct-2-enoyl-[acp] + NADH + H+ (R04958, EC 2.3.1.-). Catalysed by fatty acid synthase, bacteria type: AB656_06625.
Step 13: Octanoyl-[acp] + Malonyl-[acyl-carrier protein] => 3-Oxodecanoyl-[acp]. Octanoyl-[acp] + Malonyl-[acyl-carrier protein] <=> 3-Oxodecanoyl-[acp] + CO2 + Acyl-carrier protein (R04960, EC 2.3.1.-). Catalysed by fatty acid synthase, bacteria type: AB656_06625.
Step 14: 3-Oxodecanoyl-[acp] <=> (3R)-3-Hydroxydecanoyl-[acyl-carrier protein]. (3R)-3-Hydroxydecanoyl-[acyl-carrier protein] + NADP+ <=> 3-Oxodecanoyl-[acp] + NADPH (R04534, EC 2.3.1.-). Catalysed by fatty acid synthase, bacteria type: AB656_06625.
Step 15: (3R)-3-Hydroxydecanoyl-[acyl-carrier protein] <=> trans-Dec-2-enoyl-[acp]. (3R)-3-Hydroxydecanoyl-[acyl-carrier protein] <=> trans-Dec-2-enoyl-[acp] + H2O (R04535, EC 2.3.1.-). Catalysed by fatty acid synthase, bacteria type: AB656_06625.
Step 16: trans-Dec-2-enoyl-[acp] <=> Decanoyl-[acp]. Decanoyl-[acp] + NAD+ <=> trans-Dec-2-enoyl-[acp] + NADH + H+ (R04961, EC 2.3.1.-). Catalysed by fatty acid synthase, bacteria type: AB656_06625.
Step 17: Decanoyl-[acp] + Malonyl-[acyl-carrier protein] => 3-Oxododecanoyl-[acp]. Decanoyl-[acp] + Malonyl-[acyl-carrier protein] <=> 3-Oxododecanoyl-[acp] + CO2 + Acyl-carrier protein (R04963, EC 2.3.1.-). Catalysed by fatty acid synthase, bacteria type: AB656_06625.
Step 18: 3-Oxododecanoyl-[acp] <=> (3R)-3-Hydroxydodecanoyl-[acyl-carrier protein]. (3R)-3-Hydroxydodecanoyl-[acyl-carrier protein] + NADP+ <=> 3-Oxododecanoyl-[acp] + NADPH + H+ (R04964, EC 2.3.1.-). Catalysed by fatty acid synthase, bacteria type: AB656_06625.
Step 19: (3R)-3-Hydroxydodecanoyl-[acyl-carrier protein] <=> trans-Dodec-2-enoyl-[acp]. (3R)-3-Hydroxydodecanoyl-[acyl-carrier protein] <=> trans-Dodec-2-enoyl-[acp] + H2O (R04965, EC 2.3.1.-). Catalysed by fatty acid synthase, bacteria type: AB656_06625.
Step 20: trans-Dodec-2-enoyl-[acp] <=> Dodecanoyl-[acyl-carrier protein]. Dodecanoyl-[acyl-carrier protein] + NAD+ <=> trans-Dodec-2-enoyl-[acp] + NADH + H+ (R04724, EC 2.3.1.-). Catalysed by fatty acid synthase, bacteria type: AB656_06625.
Step 21: Dodecanoyl-[acyl-carrier protein] + Malonyl-[acyl-carrier protein] => 3-Oxotetradecanoyl-[acp]. Dodecanoyl-[acyl-carrier protein] + Malonyl-[acyl-carrier protein] <=> 3-Oxotetradecanoyl-[acp] + CO2 + Acyl-carrier protein (R04726, EC 2.3.1.-). Catalysed by fatty acid synthase, bacteria type: AB656_06625.
Step 22: 3-Oxotetradecanoyl-[acp] <=> (3R)-3-Hydroxytetradecanoyl-[acyl-carrier protein]. (3R)-3-Hydroxytetradecanoyl-[acyl-carrier protein] + NADP+ <=> 3-Oxotetradecanoyl-[acp] + NADPH + H+ (R04566, EC 2.3.1.-). Catalysed by fatty acid synthase, bacteria type: AB656_06625.
Step 23: (3R)-3-Hydroxytetradecanoyl-[acyl-carrier protein] <=> trans-Tetradec-2-enoyl-[acp]. (3R)-3-Hydroxytetradecanoyl-[acyl-carrier protein] <=> trans-Tetradec-2-enoyl-[acp] + H2O (R04568, EC 2.3.1.-). Catalysed by fatty acid synthase, bacteria type: AB656_06625.
Step 24: trans-Tetradec-2-enoyl-[acp] <=> Tetradecanoyl-[acp]. Tetradecanoyl-[acp] + NAD+ <=> trans-Tetradec-2-enoyl-[acp] + NADH + H+ (R04966, EC 2.3.1.-). Catalysed by fatty acid synthase, bacteria type: AB656_06625.
Step 25: Tetradecanoyl-[acp] + Malonyl-[acyl-carrier protein] => 3-Oxohexadecanoyl-[acp]. Tetradecanoyl-[acp] + Malonyl-[acyl-carrier protein] <=> 3-Oxohexadecanoyl-[acp] + CO2 + Acyl-carrier protein (R04968, EC 2.3.1.-). Catalysed by fatty acid synthase, bacteria type: AB656_06625.
Step 26: 3-Oxohexadecanoyl-[acp] <=> (3R)-3-Hydroxypalmitoyl-[acyl-carrier protein]. (3R)-3-Hydroxypalmitoyl-[acyl-carrier protein] + NADP+ <=> 3-Oxohexadecanoyl-[acp] + NADPH + H+ (R04543, EC 2.3.1.-). Catalysed by fatty acid synthase, bacteria type: AB656_06625.
Step 27: (3R)-3-Hydroxypalmitoyl-[acyl-carrier protein] <=> trans-Hexadec-2-enoyl-[acp]. (3R)-3-Hydroxypalmitoyl-[acyl-carrier protein] <=> trans-Hexadec-2-enoyl-[acp] + H2O (R04544, EC 2.3.1.-). Catalysed by fatty acid synthase, bacteria type: AB656_06625.
Step 28: trans-Hexadec-2-enoyl-[acp] <=> Hexadecanoyl-[acp]. Hexadecanoyl-[acp] + NAD+ <=> trans-Hexadec-2-enoyl-[acp] + NADH + H+ (R04969, EC 2.3.1.-). Catalysed by fatty acid synthase, bacteria type: AB656_06625.

Fatty acid biosynthesis, initiation (module M00082, partly present):
Step 1: Acetyl-CoA <=> Malonyl-CoA. Reaction R00742. No gene is listed for this step.
Step 2: Malonyl-CoA => Malonyl-[acyl-carrier protein]. Malonyl-CoA + Acyl-carrier protein <=> CoA + Malonyl-[acyl-carrier protein] (R01626, EC 2.3.1.-). Catalysed by fatty acid synthase, bacteria type: AB656_06625.
Step 3: From the substrate of step 1: Acetyl-CoA => Acetyl-[acyl-carrier protein]. Acetyl-CoA + Acyl-carrier protein <=> CoA + Acetyl-[acyl-carrier protein] (R01624, EC 2.3.1.-). Catalysed by fatty acid synthase, bacteria type: AB656_06625.
Step 4: Acetyl-[acyl-carrier protein] + Malonyl-[acyl-carrier protein] => Acetoacetyl-[acp]. Reaction R04355 (AB656_06625), as in step 1 of module M00083.

Further reactions:
Hexadecanoic acid => Palmitoyl-CoA. ATP + Hexadecanoic acid + CoA <=> AMP + Palmitoyl-CoA + Diphosphate (R01280, EC 6.2.1.3). Catalysed by long-chain-fatty-acid---CoA ligase: AB656_01880, AB656_01975.
Hexadecanoyl-[acp] + Malonyl-[acyl-carrier protein] => 3-Oxostearoyl-[acp]. Hexadecanoyl-[acp] + Malonyl-[acyl-carrier protein] <=> 3-Oxostearoyl-[acp] + Acyl-carrier protein + CO2 (R07762, EC 2.3.1.-). Catalysed by fatty acid synthase, bacteria type: AB656_06625.
3-Oxostearoyl-[acp] <=> (3R)-3-Hydroxyoctadecanoyl-[acyl-carrier protein]. 3-Oxostearoyl-[acp] + NADPH + H+ <=> (3R)-3-Hydroxyoctadecanoyl-[acyl-carrier protein] + NADP+ (R07763, EC 2.3.1.-). Catalysed by fatty acid synthase, bacteria type: AB656_06625.
(3R)-3-Hydroxyoctadecanoyl-[acyl-carrier protein] <=> (2E)-Octadecenoyl-[acp]. (3R)-3-Hydroxyoctadecanoyl-[acyl-carrier protein] <=> (2E)-Octadecenoyl-[acp] + H2O (R07764, EC 2.3.1.-). Catalysed by fatty acid synthase, bacteria type: AB656_06625.
(2E)-Octadecenoyl-[acp] <=> Octadecanoyl-[acyl-carrier protein]. (2E)-Octadecenoyl-[acp] + NADH + H+ <=> Octadecanoyl-[acyl-carrier protein] + NAD+ (R07765, EC 2.3.1.-). Catalysed by fatty acid synthase, bacteria type: AB656_06625.
Hexadecanoyl-[acp] => Palmitoyl-CoA. Hexadecanoyl-[acp] + CoA <=> Palmitoyl-CoA + Acyl-carrier protein (R10700, EC 2.3.1.-). Catalysed by fatty acid synthase, bacteria type: AB656_06625.
Long-chain fatty acid => Long-chain acyl-CoA. ATP + Long-chain fatty acid + CoA <=> AMP + Diphosphate + Long-chain acyl-CoA (R00390, EC 6.2.1.3). Catalysed by long-chain-fatty-acid---CoA ligase: AB656_01880, AB656_01975.
Malonyl-CoA + Acetyl-CoA => Long-chain acyl-CoA. Acetyl-CoA + n Malonyl-CoA + n NADPH + n NADH + 2n H+ <=> Long-chain acyl-CoA + n CoA + n CO2 + n NADP+ + n NAD+ + n H2O (R12328, EC 2.3.1.-). Catalysed by fatty acid synthase, bacteria type: AB656_06625.

Modules complete in this genome:
beta-Oxidation, acyl-CoA synthesis (M00086)
Fatty acid biosynthesis, elongation (M00083)
